A KEGG organism pathway
Organism: Coffea arabica (coffee) (Eukaryotes > Plants > Eudicots > Madder family)
Derived from the reference map by orthology, which does not show that the pathway is active here.
Only part of this genome's gene assignments is listed here.

Reactions:
- GM2 => GM3. GM2 + H2O <=> GM3 + N-Acetyl-D-galactosamine (R06004, EC 3.2.1.52). Catalysed by hexosaminidase: 113725526.

Name of this pathway: Glycosphingolipid biosynthesis - ganglio series - Coffea arabica (coffee)
KEGG pathway carb00604
Class: Metabolism > Glycan biosynthesis and metabolism
